Organism: Rattus norvegicus (translated from human by orthology)

Regulation collected from pathway and interaction resources:
- Prkn inhibits (majority of sources) or activates [this gene product] [HINT, KEGG, KEGG-MEDICUS, Lit-BM-17, SIGNOR, SPIKE, Wang; PMID 11590439, 15603737, 15894486, 16096643, 15944382, 16049031, 20089136, 21590270, 20418918]
- A0A8I6APD1 inhibits [this gene product] [HINT, HPRD, InnateDB, SIGNOR; PMID 14506261, 15064394, 16174773]
- Gsk3b inhibits [this gene product] [HPRD, PhosphoPoint, PhosphoSite, RLIMS-P, SIGNOR, Sparser, iPTMnet; PMID 16174773, 19419700]
- Siah2 inhibits [this gene product] [HINT, InnateDB, SIGNOR; PMID 15064394, 16174773]
- A6HR26 activates [this gene product] [HPRD, SIGNOR; PMID 12750386]
- Signalling regulators without a cited paper, each activates [this gene product]: Csnk2a1 [Wang]
- Binding partners, no direction known: Agxt [HPRD, SPIKE; PMID 16169070]; F7EW79 [InnateDB, LMPID; PMID 16365047]; Nub1 [BioGRID, HINT, Lit-BM-17; PMID 16877356, 17549501]; Ppp1ca [HINT, Lit-BM-17; PMID 22321011, 24902662]; Ppp1cc [HINT, Lit-BM-17; PMID 24902662, 33961781, 26186194]; Ptn [HPRD, SPIKE; PMID 16169070, 16713569]; Sh2d3c [HPRD, SPIKE; PMID 16169070]; [this gene product] [HINT, IntAct, Lit-BM-17; PMID 15894486, 19762560]; Sun1 [HPRD, SPIKE; PMID 16169070]; Tle5 [HPRD, SPIKE; PMID 16169070, 16713569]

Target: Sncaip
Identifier: A0A0G2JTZ6